One subsystem of AGORA2 Dermacoccus sp Ellin185, a genome-scale metabolic model of Dermacoccus sp Ellin185, version 2.01: 6 reactions and 7 genes.

- 5-Carboxymethyl-2-hydroxymuconate semialdehyde + H2O + NAD+ -> 5-Carboxymethyl-2-hydroxymuconate + 2 H+ + NADH in the cytosol. 4 carboxy 2 hydroxymuconate 6 semialdehyde dehydrogenase (EC 1.1.1.312), encoded by HMPREF0321_RS13235.
- 5-Carboxy-2-oxohept-3-enedioate + H+ -> 2-Hydroxyhepta-2-4-dienedioate + CO2 in the cytosol. 5 carboxy 2 oxohept 3 enedioate decarboxylation (EC 4.1.1.68), encoded by HMPREF0321_RS13225.
- 2-Hydroxyhepta-2-4-dienedioate <-> 2-Oxohept-3-ene-1,7-dioate in the cytosol. 2-hydroxyhepta-2,4-diene-1,7-dioate isomerase (EC 4.1.1.68), encoded by HMPREF0321_RS13225.
- L-Arogenate + NAD+ <-> CO2 + NADH + L-tyrosine in the cytosol. Arogenate dehydrogenase (NAD+) (EC 1.3.1.43), encoded by HMPREF0321_RS00495.
- L-Arogenate + NADP+ <-> CO2 + NADPH + L-tyrosine in the cytosol. Arogenate dehydrogenase (NADP+) (EC 1.3.1.78), encoded by HMPREF0321_RS00495.
- 2-Oxoglutarate + L-tyrosine <-> 3-(4-hydroxyphenyl)pyruvate + L-glutamate in the cytosol. Tyrosine Transaminase (EC 2.6.1.1, 2.6.1.5, 2.6.1.57, 2.6.1.9), encoded by (HMPREF0321_RS05715 or HMPREF0321_RS07410) or (HMPREF0321_RS03780 and HMPREF0321_RS12645).

Genes: HMPREF0321_RS13235, HMPREF0321_RS13225, HMPREF0321_RS00495, HMPREF0321_RS05715, HMPREF0321_RS07410, HMPREF0321_RS03780, HMPREF0321_RS12645

Subsystem: Tyrosine metabolism